Pathway: Aminoacyl-tRNA biosynthesis - Bradyrhizobium betae
KEGG pathway bbet00970
Organism: Bradyrhizobium betae (Prokaryotes > Bacteria > Alphaproteobacteria > Bradyrhizobium)
The steps and any description are KEGG's general ones. This genome's genes are matched to them by orthology.
Class: Genetic Information Processing > Translation

[Reactions]
L-Tyrosine => L-Tyrosyl-tRNA(Tyr). ATP + L-Tyrosine + tRNA(Tyr) <=> AMP + Diphosphate + L-Tyrosyl-tRNA(Tyr) (R02918, EC 6.1.1.1). Catalysed by tyrosyl-tRNA synthetase: F8237_00145.
L-Alanine => L-Alanyl-tRNA. ATP + L-Alanine + tRNA(Ala) <=> AMP + Diphosphate + L-Alanyl-tRNA (R03038, EC 6.1.1.7). Catalysed by alanyl-tRNA synthetase: alaS (F8237_27550).
L-Arginine => L-Arginyl-tRNA(Arg). ATP + L-Arginine + tRNA(Arg) <=> AMP + Diphosphate + L-Arginyl-tRNA(Arg) (R03646, EC 6.1.1.19). Catalysed by arginyl-tRNA synthetase: F8237_31865.
L-Asparaginyl-tRNA(Asn) => L-Aspartyl-tRNA(Asn). L-Asparaginyl-tRNA(Asn) + L-Glutamate + Orthophosphate + ADP <=> L-Aspartyl-tRNA(Asn) + L-Glutamine + ATP + H2O (R04212, EC 6.3.5.6). Catalysed by aspartyl-tRNA(Asn)/glutamyl-tRNA(Gln) amidotransferase subunit A: F8237_03960, F8237_05290, F8237_19250, F8237_28265, gatA (F8237_30455); aspartyl-tRNA(Asn)/glutamyl-tRNA(Gln) amidotransferase subunit B: gatB (F8237_30465); aspartyl-tRNA(Asn)/glutamyl-tRNA(Gln) amidotransferase subunit C: gatC (F8237_30445).
L-Cysteine => L-Cysteinyl-tRNA(Cys). ATP + L-Cysteine + tRNA(Cys) <=> AMP + Diphosphate + L-Cysteinyl-tRNA(Cys) (R03650, EC 6.1.1.16). Catalysed by cysteinyl-tRNA synthetase: F8237_03320.
L-Glutamine => Glutaminyl-tRNA. ATP + L-Glutamine + tRNA(Gln) <=> AMP + Diphosphate + Glutaminyl-tRNA (R03652, EC 6.1.1.18). Catalysed by glutaminyl-tRNA synthetase: F8237_31525.
Glutaminyl-tRNA => L-Glutamyl-tRNA(Gln). Glutaminyl-tRNA + L-Glutamate + Orthophosphate + ADP <=> L-Glutamyl-tRNA(Gln) + L-Glutamine + ATP + H2O (R03905, EC 6.3.5.7). Catalysed by aspartyl-tRNA(Asn)/glutamyl-tRNA(Gln) amidotransferase subunit A: F8237_03960, F8237_05290, F8237_19250, F8237_28265, gatA; aspartyl-tRNA(Asn)/glutamyl-tRNA(Gln) amidotransferase subunit B: gatB; aspartyl-tRNA(Asn)/glutamyl-tRNA(Gln) amidotransferase subunit C: gatC.
Glycine => Glycyl-tRNA(Gly). ATP + Glycine + tRNA(Gly) <=> AMP + Diphosphate + Glycyl-tRNA(Gly) (R03654, EC 6.1.1.14). Catalysed by glycyl-tRNA synthetase alpha chain: F8237_07200; glycyl-tRNA synthetase beta chain: F8237_07195.
L-Histidine => L-Histidyl-tRNA(His). ATP + L-Histidine + tRNA(His) <=> AMP + Diphosphate + L-Histidyl-tRNA(His) (R03655, EC 6.1.1.21). Catalysed by histidyl-tRNA synthetase: F8237_10010.
L-Isoleucine => L-Isoleucyl-tRNA(Ile). ATP + L-Isoleucine + tRNA(Ile) <=> AMP + Diphosphate + L-Isoleucyl-tRNA(Ile) (R03656, EC 6.1.1.5). Catalysed by isoleucyl-tRNA synthetase: F8237_10135.
L-Lysine => L-Lysyl-tRNA. ATP + L-Lysine + tRNA(Lys) <=> AMP + Diphosphate + L-Lysyl-tRNA (R03658, EC 6.1.1.6). Catalysed by lysyl-tRNA synthetase, class I: F8237_12770.
L-Methionine => L-Methionyl-tRNA. ATP + L-Methionine + tRNA(Met) <=> AMP + Diphosphate + L-Methionyl-tRNA (R03659, EC 6.1.1.10). Catalysed by methionyl-tRNA synthetase: F8237_32925.
L-Methionyl-tRNA + 10-Formyltetrahydrofolate <=> Tetrahydrofolate + N-Formylmethionyl-tRNA (R03940, EC 2.1.2.9). Catalysed by methionyl-tRNA formyltransferase: F8237_12480, F8237_32215.
L-Phenylalanine => L-Phenylalanyl-tRNA(Phe). ATP + L-Phenylalanine + tRNA(Phe) <=> AMP + Diphosphate + L-Phenylalanyl-tRNA(Phe) (R03660, EC 6.1.1.20). Catalysed by phenylalanyl-tRNA synthetase alpha chain: pheS (F8237_15125); phenylalanyl-tRNA synthetase beta chain: F8237_15130.
L-Proline => L-Prolyl-tRNA(Pro). ATP + L-Proline + tRNA(Pro) <=> AMP + Diphosphate + L-Prolyl-tRNA(Pro) (R03661, EC 6.1.1.15). Catalysed by prolyl-tRNA synthetase: F8237_31340.
L-Serine => L-Seryl-tRNA(Ser). ATP + L-Serine + tRNA(Ser) <=> AMP + Diphosphate + L-Seryl-tRNA(Ser) (R03662, EC 6.1.1.11). Catalysed by seryl-tRNA synthetase: serS (F8237_31905).
L-Threonine => L-Threonyl-tRNA(Thr). ATP + L-Threonine + tRNA(Thr) <=> AMP + Diphosphate + L-Threonyl-tRNA(Thr) (R03663, EC 6.1.1.3). Catalysed by threonyl-tRNA synthetase: thrS (F8237_28625).
L-Tryptophan => L-Tryptophanyl-tRNA(Trp). ATP + L-Tryptophan + tRNA(Trp) <=> AMP + Diphosphate + L-Tryptophanyl-tRNA(Trp) (R03664, EC 6.1.1.2). Catalysed by tryptophanyl-tRNA synthetase: trpS (F8237_14575).
L-Valine => L-Valyl-tRNA(Val). ATP + L-Valine + tRNA(Val) <=> AMP + Diphosphate + L-Valyl-tRNA(Val) (R03665, EC 6.1.1.9). Catalysed by valyl-tRNA synthetase: F8237_33610.
L-Aspartate => L-Aspartyl-tRNA(Asp). tRNA(Asp) + L-Aspartate + ATP <=> L-Aspartyl-tRNA(Asp) + Diphosphate + AMP (R05577, EC 6.1.1.12). Catalysed by aspartyl-tRNA synthetase: aspS (F8237_00955).
L-Glutamate => L-Glutamyl-tRNA(Glu). tRNA(Glu) + L-Glutamate + ATP <=> L-Glutamyl-tRNA(Glu) + Diphosphate + AMP (R05578, EC 6.1.1.17). Catalysed by glutamyl-tRNA synthetase: F8237_31520.
L-Serine => L-Seryl-tRNA(Sec). ATP + L-Serine + tRNA(Sec) <=> AMP + Diphosphate + L-Seryl-tRNA(Sec) (R08218, EC 6.1.1.11). Catalysed by seryl-tRNA synthetase: serS.

[Other genes on the map]
F8237_11280: tRNA-Ala [K14218]
F8237_14920: tRNA-Ala [K14218]
F8237_15855: tRNA-Ala [K14218]
F8237_12400: tRNA-Arg [K14219]
F8237_13930: tRNA-Arg [K14219]
F8237_17630: tRNA-Arg [K14219]
F8237_29710: tRNA-Arg [K14219]
F8237_33775: tRNA-Arg [K14219]
F8237_33635: tRNA-Asn [K14220]
F8237_31105: tRNA-Asp [K14221]
F8237_33665: tRNA-Cys [K14222]
F8237_02735: tRNA-Gln [K14223]
F8237_06545: tRNA-Gln [K14223]
F8237_09345: tRNA-Glu [K14224]
F8237_34045: tRNA-Glu [K14224]
F8237_12835: tRNA-Gly [K14225]
F8237_15635: tRNA-Gly [K14225]
F8237_28870: tRNA-Gly [K14225]
F8237_09620: tRNA-His [K14226]
F8237_11285: tRNA-Ile [K14227]
F8237_11620: tRNA-Leu [K14228]
F8237_15050: tRNA-Leu [K14228]
F8237_28345: tRNA-Leu [K14228]
F8237_30030: tRNA-Leu [K14228]
F8237_31025: tRNA-Leu [K14228]
F8237_24565: tRNA-Lys [K14229]
F8237_32295: tRNA-Lys [K14229]
F8237_08415: tRNA-Ile [K14230]
F8237_19425: tRNA-Met [K14230]
F8237_21390: tRNA-Met [K14230]
F8237_11990: tRNA-Phe [K14231]
F8237_07005: tRNA-Pro [K14232]
F8237_30800: tRNA-Pro [K14232]
F8237_33920: tRNA-Pro [K14232]
F8237_16510: tRNA-Ser [K14233]
F8237_16945: tRNA-Ser [K14233]
F8237_30485: tRNA-Ser [K14233]
F8237_32650: tRNA-Ser [K14233]
F8237_12065: tRNA-Thr [K14234]
F8237_15785: tRNA-Thr [K14234]
F8237_28795: tRNA-Thr [K14234]
F8237_29260: tRNA-Trp [K14235]
F8237_28820: tRNA-Tyr [K14236]
F8237_08865: tRNA-Val [K14237]
F8237_10810: tRNA-Val [K14237]
F8237_31055: tRNA-Val [K14237]
